AGORA2 Leuconostoc citreum LBAE E16: genome-scale metabolic model of Leuconostoc citreum LBAE E16 (version 2.01)
AGORA2 reconstructs the metabolism of human-associated microbes: drafts from KBase/ModelSEED refined with the DEMETER pipeline (Heinken et al. 2023, PMID 36658342).

The model has 998 reactions, 905 metabolites and 540 genes. Metabolites by compartment: cytoplasm 789, extracellular 116.
Reactions are grouped by the subsystem they have in other AGORA2 strains.

Subsystems (reactions, genes):
- Exchange/demand reaction: 129, 109
- Transport, extracellular: 128, 86
- Fatty acid synthesis: 117, 8
- Glycerophospholipid metabolism: 106, 16
- Cell wall biosynthesis: 56, 23
- Nucleotide interconversion: 55, 24
- Glycolysis/gluconeogenesis: 27, 27
- Pyrimidine synthesis: 23, 16
- Pentose phosphate pathway: 20, 16
- Ubiquinone and other terpenoid-quinone biosynthesis: 19, 5
- Peptide metabolism: 18, 3
- Folate metabolism: 18, 11
- Arginine and proline metabolism: 16, 14
- Methionine and cysteine metabolism: 15, 9
- Pyruvate metabolism: 14, 15
- Valine, leucine, and isoleucine metabolism: 13, 8
- Starch and sucrose metabolism: 13, 7
- Purine synthesis: 11, 12
- Vitamin B2 metabolism: 11, 9
- NAD metabolism: 10, 7
- Aminosugar metabolism: 9, 7
- Glycine, serine, alanine, and threonine metabolism: 9, 10
- Pyrimidine catabolism: 9, 4
- Fatty acid oxidation: 8, 5
- CoA synthesis: 8, 7
- Phenylalanine metabolism: 8, 8
- Citric acid cycle: 8, 6
- Fructose and mannose metabolism: 8, 7
- Alanine and aspartate metabolism: 7, 11
- Respiration: 7, 10
- Vitamin B12 metabolism: 6, 0
- Thiamine metabolism: 6, 5
- Pentose and glucuronate interconversions: 5, 6
- Butanoate metabolism: 5, 7
- Cholesterol metabolism: 5, 3
- Squalene and cholesterol synthesis: 5, 5
- Terpenoid backbone biosynthesis: 5, 2
- Vitamin B6 metabolism: 4, 3
- Purine catabolism: 4, 8
- Urea cycle: 4, 3
- Nucleotide salvage pathway: 4, 5
- Tyrosine metabolism: 4, 8
- Glutathione metabolism: 3, 4
- Lysine metabolism: 3, 2
- Glutamate metabolism: 3, 3
- Histidine metabolism: 3, 3
- Inositol phosphate metabolism: 3, 1
- Glyoxylate and dicarboxylate metabolism: 3, 2
- Nucleotide sugar metabolism: 2, 4
- Galactose metabolism: 2, 2
- Lipopolysaccharide biosynthesis: 2, 3
- Propanoate metabolism: 2, 3
- Benzoate degradation: 1, 1
- Tryptophan metabolism: 1, 1
- Biotin metabolism: 1, 3
- Aminobenzoate degradation: 1, 1
- Drug metabolism: 1, 1
- tRNA Charging: 1, 1
- Tetrahydrobiopterin metabolism: 1, 1
- Miscellaneous: 1, 1
- Oxidative phosphorylation: 1, 1
- Lipoate metabolism: 1, 1
- Plant polysaccharide degradation: 1, 3
- ROS detoxification: 1, 2
- Others: 1, 1
- Sulfur metabolism: 1, 3
- Reactions with no subsystem: 1, 0